D-ribose degradation in Thermochaetoides thermophila DSM 1495

Class: Carbohydrate metabolism. Proteins placed by automatic annotation (unreviewed entries).

Sub-pathway: D-ribose 5-phosphate from beta-D-ribopyranose
Step 2 of 2: ribokinase (EC 2.7.1.15). Genes: CTHT_0030580 (G0S3T6)
  D-ribose + ATP = D-ribose 5-phosphate + ADP + H(+) [RHEA:13697]
